Glucagon signaling in metabolic regulation

Organism: Dictyostelium discoideum
Source: Reactome R-DDI-163359; GO: cellular response to glucagon stimulus (GO:0071377)

Inferred computationally, by protein orthology, from the curated human pathway; names of forms and residue numbers follow that pathway's proteins.

References, PMID: 12626323

Parent pathway: Integration of energy metabolism
Contains the pathways:
- PKA activation in glucagon signalling

Participating genes (sub-pathways included) (4): pkaC, pkaD, pkaR, pkgD